Organism: Chlamydomonas reinhardtii
Source: MapMan bin assignment (PLAZA 5.0)

Genes assigned to this bin (2):
- CHLRE_12g491050v5 (uncharacterized protein)
- CHLRE_12g509400v5 (uncharacterized protein)

MapMan bin: Nucleotide metabolism > deoxynucleotides > biosynthesis > ribonucleoside-diphosphate reductase heterodimer > small subunit
Identifier: 6.3.1.1.2
Parent bin: Nucleotide metabolism > deoxynucleotides > biosynthesis > ribonucleoside-diphosphate reductase heterodimer
